# Fatty acid biosynthesis - Streptomyces cyanogenus
KEGG pathway scyg00061
Organism: Streptomyces cyanogenus (Prokaryotes > Bacteria > Actinomycetota > Streptomyces)
Projected from a reference pathway through KEGG orthologs, so not all of it need apply to this organism.
Class: Metabolism > Lipid metabolism

Fatty acid biosynthesis, initiation (module M00082, partly present):
1) Acetyl-CoA <=> Malonyl-CoA. ATP + Acetyl-CoA + HCO3- <=> ADP + Orthophosphate + Malonyl-CoA (R00742, EC 6.4.1.2). Catalysed by acetyl-CoA/propionyl-CoA/long-chain acyl-CoA carboxylase, biotin carboxylase, biotin carboxyl carrier protein: accC (S1361_24570).
2) Malonyl-CoA => Malonyl-[acyl-carrier protein]. Malonyl-CoA + Acyl-carrier protein <=> CoA + Malonyl-[acyl-carrier protein] (R01626, EC 2.3.1.39). Catalysed by [acyl-carrier-protein] S-malonyltransferase: fabD (S1361_13225), fenF (S1361_20315).
3) From the substrate of step 1: Acetyl-CoA => Acetyl-[acyl-carrier protein]. Reaction R01624. No gene is listed for this step.
4) Acetyl-[acyl-carrier protein] + Malonyl-[acyl-carrier protein] => Acetoacetyl-[acp]. Acetyl-[acyl-carrier protein] + Malonyl-[acyl-carrier protein] <=> Acetoacetyl-[acp] + CO2 + Acyl-carrier protein (R04355, EC 2.3.1.179). Catalysed by 3-oxoacyl-[acyl-carrier-protein] synthase II: fabF1 (S1361_13240).
  Alternative to steps 3-4: Acetyl-CoA + Malonyl-[acyl-carrier protein] => Acetoacetyl-[acp]. Acetyl-CoA + Malonyl-[acyl-carrier protein] <=> Acetoacetyl-[acp] + CoA + CO2 (R10707, EC 2.3.1.180). Catalysed by 3-oxoacyl-[acyl-carrier-protein] synthase III: fabH1 (S1361_04930), fabH2 (S1361_05040), fabH4 (S1361_13230), fabH5 (S1361_29795), fabH6 (S1361_32635).

Further reactions:
  Acetoacetyl-[acp] <=> (3R)-3-Hydroxybutanoyl-[acyl-carrier protein]. (3R)-3-Hydroxybutanoyl-[acyl-carrier protein] + NADP+ <=> Acetoacetyl-[acp] + NADPH + H+ (R04533, EC 1.1.1.100). Catalysed by 3-oxoacyl-[acyl-carrier protein] reductase: bdcA1 (S1361_02225), novJ (S1361_07340), fabG5 (S1361_09980), gdhI (S1361_10080), fabG9 (S1361_28520), bdcA2 (S1361_31435), fabG11 (S1361_34150), fabG14 (S1361_35960).
  Butyryl-[acp] + Malonyl-[acyl-carrier protein] => 3-Oxohexanoyl-[acp]. Butyryl-[acp] + Malonyl-[acyl-carrier protein] <=> 3-Oxohexanoyl-[acp] + CO2 + Acyl-carrier protein (R04952, EC 2.3.1.179). Catalysed by 3-oxoacyl-[acyl-carrier-protein] synthase II: fabF1.
  3-Oxohexanoyl-[acp] <=> (3R)-3-Hydroxyhexanoyl-[acyl-carrier protein]. (3R)-3-Hydroxyhexanoyl-[acyl-carrier protein] + NADP+ <=> 3-Oxohexanoyl-[acp] + NADPH + H+ (R04953, EC 1.1.1.100). Catalysed by 3-oxoacyl-[acyl-carrier protein] reductase: bdcA1, novJ, fabG5, gdhI, fabG9, bdcA2, fabG11, fabG14.
  Hexanoyl-[acp] + Malonyl-[acyl-carrier protein] => 3-Oxooctanoyl-[acp]. Hexanoyl-[acp] + Malonyl-[acyl-carrier protein] <=> 3-Oxooctanoyl-[acp] + CO2 + Acyl-carrier protein (R04957, EC 2.3.1.179). Catalysed by 3-oxoacyl-[acyl-carrier-protein] synthase II: fabF1.
  3-Oxooctanoyl-[acp] <=> (3R)-3-Hydroxyoctanoyl-[acyl-carrier protein]. (3R)-3-Hydroxyoctanoyl-[acyl-carrier protein] + NADP+ <=> 3-Oxooctanoyl-[acp] + NADPH + H+ (R04536, EC 1.1.1.100). Catalysed by 3-oxoacyl-[acyl-carrier protein] reductase: bdcA1, novJ, fabG5, gdhI, fabG9, bdcA2, fabG11, fabG14.
  Octanoyl-[acp] + Malonyl-[acyl-carrier protein] => 3-Oxodecanoyl-[acp]. Octanoyl-[acp] + Malonyl-[acyl-carrier protein] <=> 3-Oxodecanoyl-[acp] + CO2 + Acyl-carrier protein (R04960, EC 2.3.1.179). Catalysed by 3-oxoacyl-[acyl-carrier-protein] synthase II: fabF1.
  3-Oxodecanoyl-[acp] <=> (3R)-3-Hydroxydecanoyl-[acyl-carrier protein]. (3R)-3-Hydroxydecanoyl-[acyl-carrier protein] + NADP+ <=> 3-Oxodecanoyl-[acp] + NADPH (R04534, EC 1.1.1.100). Catalysed by 3-oxoacyl-[acyl-carrier protein] reductase: bdcA1, novJ, fabG5, gdhI, fabG9, bdcA2, fabG11, fabG14.
  Decanoyl-[acp] + Malonyl-[acyl-carrier protein] => 3-Oxododecanoyl-[acp]. Decanoyl-[acp] + Malonyl-[acyl-carrier protein] <=> 3-Oxododecanoyl-[acp] + CO2 + Acyl-carrier protein (R04963, EC 2.3.1.179). Catalysed by 3-oxoacyl-[acyl-carrier-protein] synthase II: fabF1.
  3-Oxododecanoyl-[acp] <=> (3R)-3-Hydroxydodecanoyl-[acyl-carrier protein]. (3R)-3-Hydroxydodecanoyl-[acyl-carrier protein] + NADP+ <=> 3-Oxododecanoyl-[acp] + NADPH + H+ (R04964, EC 1.1.1.100). Catalysed by 3-oxoacyl-[acyl-carrier protein] reductase: bdcA1, novJ, fabG5, gdhI, fabG9, bdcA2, fabG11, fabG14.
  Dodecanoyl-[acyl-carrier protein] + Malonyl-[acyl-carrier protein] => 3-Oxotetradecanoyl-[acp]. Dodecanoyl-[acyl-carrier protein] + Malonyl-[acyl-carrier protein] <=> 3-Oxotetradecanoyl-[acp] + CO2 + Acyl-carrier protein (R04726, EC 2.3.1.179). Catalysed by 3-oxoacyl-[acyl-carrier-protein] synthase II: fabF1.
  3-Oxotetradecanoyl-[acp] <=> (3R)-3-Hydroxytetradecanoyl-[acyl-carrier protein]. (3R)-3-Hydroxytetradecanoyl-[acyl-carrier protein] + NADP+ <=> 3-Oxotetradecanoyl-[acp] + NADPH + H+ (R04566, EC 1.1.1.100). Catalysed by 3-oxoacyl-[acyl-carrier protein] reductase: bdcA1, novJ, fabG5, gdhI, fabG9, bdcA2, fabG11, fabG14.
  Tetradecanoyl-[acp] + Malonyl-[acyl-carrier protein] => 3-Oxohexadecanoyl-[acp]. Tetradecanoyl-[acp] + Malonyl-[acyl-carrier protein] <=> 3-Oxohexadecanoyl-[acp] + CO2 + Acyl-carrier protein (R04968, EC 2.3.1.179). Catalysed by 3-oxoacyl-[acyl-carrier-protein] synthase II: fabF1.
  3-Oxohexadecanoyl-[acp] <=> (3R)-3-Hydroxypalmitoyl-[acyl-carrier protein]. (3R)-3-Hydroxypalmitoyl-[acyl-carrier protein] + NADP+ <=> 3-Oxohexadecanoyl-[acp] + NADPH + H+ (R04543, EC 1.1.1.100). Catalysed by 3-oxoacyl-[acyl-carrier protein] reductase: bdcA1, novJ, fabG5, gdhI, fabG9, bdcA2, fabG11, fabG14.
  Hexadecanoic acid => Palmitoyl-CoA. ATP + Hexadecanoic acid + CoA <=> AMP + Palmitoyl-CoA + Diphosphate (R01280, EC 6.2.1.3). Catalysed by long-chain-fatty-acid---CoA ligase: lcfB1 (S1361_01350), S1361_02975, S1361_03595, lcfB3 (S1361_04795), lcfB4 (S1361_09345), S1361_11730, S1361_14005, S1361_22825, S1361_32600, lcfB9 (S1361_33510).
  Acyl-[acyl-carrier protein] + Malonyl-[acyl-carrier protein] => 3-Oxoacyl-[acyl-carrier protein]. Acyl-[acyl-carrier protein] + Malonyl-[acyl-carrier protein] <=> 3-Oxoacyl-[acyl-carrier protein] + CO2 + Acyl-carrier protein (R02768, EC 2.3.1.179). Catalysed by 3-oxoacyl-[acyl-carrier-protein] synthase II: fabF1.
  3-Oxoacyl-[acyl-carrier protein] <=> (3R)-3-Hydroxyacyl-[acyl-carrier protein]. (3R)-3-Hydroxyacyl-[acyl-carrier protein] + NADP+ <=> 3-Oxoacyl-[acyl-carrier protein] + NADPH + H+ (R02767, EC 1.1.1.100). Catalysed by 3-oxoacyl-[acyl-carrier protein] reductase: bdcA1, novJ, fabG5, gdhI, fabG9, bdcA2, fabG11, fabG14.
  Hexadecanoyl-[acp] + Malonyl-[acyl-carrier protein] => 3-Oxostearoyl-[acp]. Hexadecanoyl-[acp] + Malonyl-[acyl-carrier protein] <=> 3-Oxostearoyl-[acp] + Acyl-carrier protein + CO2 (R07762, EC 2.3.1.179). Catalysed by 3-oxoacyl-[acyl-carrier-protein] synthase II: fabF1.
  3-Oxostearoyl-[acp] <=> (3R)-3-Hydroxyoctadecanoyl-[acyl-carrier protein]. 3-Oxostearoyl-[acp] + NADPH + H+ <=> (3R)-3-Hydroxyoctadecanoyl-[acyl-carrier protein] + NADP+ (R07763, EC 1.1.1.100). Catalysed by 3-oxoacyl-[acyl-carrier protein] reductase: bdcA1, novJ, fabG5, gdhI, fabG9, bdcA2, fabG11, fabG14.
  Octadecanoyl-[acyl-carrier protein] => Oleoyl-[acyl-carrier protein]. Octadecanoyl-[acyl-carrier protein] + 2 Reduced ferredoxin + Oxygen + 2 H+ <=> Oleoyl-[acyl-carrier protein] + 2 Oxidized ferredoxin + 2 H2O (R03370, EC 1.14.19.2). Catalysed by acyl-[acyl-carrier protein] desaturase: desA2 (S1361_33095).
  Hexadecanoyl-[acp] => Hexadecenoyl-[acyl-carrier protein]. Hexadecanoyl-[acp] + 2 Reduced ferredoxin + Oxygen + 2 H+ <=> Hexadecenoyl-[acyl-carrier protein] + 2 Oxidized ferredoxin + 2 H2O (R08161, EC 1.14.19.2). Catalysed by acyl-[acyl-carrier protein] desaturase: desA2.
  Long-chain fatty acid => Long-chain acyl-CoA. ATP + Long-chain fatty acid + CoA <=> AMP + Diphosphate + Long-chain acyl-CoA (R00390, EC 6.2.1.3). Catalysed by long-chain-fatty-acid---CoA ligase: lcfB1, S1361_02975, S1361_03595, lcfB3, lcfB4, S1361_11730, S1361_14005, S1361_22825, S1361_32600, lcfB9.

Other genes on the map:
  S1361_07230: hypothetical protein [K02078]
  acpP (S1361_13235): Acyl carrier protein [K02078]
  fabG7 (S1361_11155): 3-oxoacyl-[acyl-carrier-protein] reductase FabG [K28220; EC 1.1.-.-]

Modules complete in this genome:
  beta-Oxidation, acyl-CoA synthesis (M00086)
